Path2Models BMID000000141837: Styrene degradation
Organism: Caldicellulosiruptor kronotskyensis (strain DSM 18902 / VKM B-2412 / 2002)
1 reaction and 1 gene.
The model assigns no subsystems; reactions are grouped by the KEGG pathway of their KEGG reaction, so a group may be only a fragment of its pathway. Arrows are two-way because the pipeline did not curate directions.

reaction | equation | compartment | EC | gene rule | PMID
R05551 | H2O + acrylamide <-> acrylate + NH4(+) | intracellular | 3.5.1.4, 3.5.1.49 | MetaCyc_GI5C_1934_MONOMER | -